MapMan bin: Cytoskeleton organisation > actin and tubulin folding > CCT chaperonin folding complex > subunit epsilon (CCT5)
Species: Saccharum spontaneum
Database: MapMan bin assignment (PLAZA 5.0)
Identifier: 20.3.1.5
Parent bin: Cytoskeleton organisation > actin and tubulin folding > CCT chaperonin folding complex

Genes assigned to this bin (7):
Sspon.08G0007220-1A, Sspon.02G0025520-2B, Sspon.08G0007220-3C, Sspon.02G0025520-3C, Sspon.08G0007220-2B, Sspon.02G0025520-1A, Sspon.02G0025520-4D
